# External stimuli response > pathogen > effector-triggered immunity (ETI) network > EDS1-PAD4/SAG101 signalling heterodimers > component PAD4

Organism: Glycine max
Source: MapMan bin assignment (PLAZA 5.0)

Genes assigned to this bin (3):
- PAD4 (uncharacterized LOC100788725)
- LOC100818765 (lipase-like PAD4)
- LOC100815981 (lipase-like PAD4)

Identifier: 26.9.2.4.2
Parent bin: External stimuli response > pathogen > effector-triggered immunity (ETI) network > EDS1-PAD4/SAG101 signalling heterodimers
